L-phenylalanine biosynthesis in Cohnella thailandensis

Class: Amino-acid biosynthesis. Proteins placed by automatic annotation (unreviewed entries).

Sub-pathway: phenylpyruvate from prephenate
Step 1 of 1: prephenate dehydratase (EC 4.2.1.51). Genes: pheA (H7B67_07435, A0A841SWD2)
  prephenate + H(+) = 3-phenylpyruvate + CO2 + H2O [RHEA:21648]
